Organism: Liquorilactobacillus vini DSM 20605. Proteins placed by automatic annotation (unreviewed entries).

Sub-pathway: IMP from 5-formamido-1-(5-phospho-D-ribosyl)imidazole-4-carboxamide
Step 1 of 1: IMP cyclohydrolase (EC 3.5.4.10); phosphoribosylaminoimidazolecarboxamide formyltransferase (EC 2.1.2.3). Genes: purH (FD21_GL000041, A0A0R2CF66)
  IMP + H2O = 5-formamido-1-(5-phospho-D-ribosyl)imidazole-4-carboxamide [RHEA:18445]
  (6R)-10-formyltetrahydrofolate + 5-amino-1-(5-phospho-beta-D-ribosyl)imidazole-4-carboxamide = 5-formamido-1-(5-phospho-D-ribosyl)imidazole-4-carboxamide + (6S)-5,6,7,8-tetrahydrofolate [RHEA:22192]

Sub-pathway: N(1)-(5-phospho-D-ribosyl)glycinamide from 5-phospho-alpha-D-ribose 1-diphosphate
Step 1 of 2: amidophosphoribosyltransferase (EC 2.4.2.14). Genes: purF (FD21_GL000038, A0A0R2CD88)
  5-phospho-beta-D-ribosylamine + L-glutamate + diphosphate = 5-phospho-alpha-D-ribose 1-diphosphate + L-glutamine + H2O [RHEA:14905]
Step 2 of 2: phosphoribosylamine--glycine ligase (EC 6.3.4.13). Genes: purD (FD21_GL000042, A0A0R2CPP4)
  5-phospho-beta-D-ribosylamine + glycine + ATP = N(1)-(5-phospho-beta-D-ribosyl)glycinamide + ADP + phosphate + H(+) [RHEA:17453]

Sub-pathway: N(2)-formyl-N(1)-(5-phospho-D-ribosyl)glycinamide from N(1)-(5-phospho-D-ribosyl)glycinamide (10-formyl THF route)
Step 1 of 1: phosphoribosylglycinamide formyltransferase 1 (EC 2.1.2.2). Genes: purN (FD21_GL000040, A0A0R2CDC4)
  N(1)-(5-phospho-beta-D-ribosyl)glycinamide + (6R)-10-formyltetrahydrofolate = N(2)-formyl-N(1)-(5-phospho-beta-D-ribosyl)glycinamide + (6S)-5,6,7,8-tetrahydrofolate + H(+) [RHEA:15053]

Sub-pathway: 5-amino-1-(5-phospho-D-ribosyl)imidazole from N(2)-formyl-N(1)-(5-phospho-D-ribosyl)glycinamide
Step 1 of 2: phosphoribosylformylglycinamidine synthase (EC 6.3.5.3). Genes: purL (FD21_GL000037, A0A0R2CD80), purS (FD21_GL000035, A0A0R2CN37)
  N(2)-formyl-N(1)-(5-phospho-beta-D-ribosyl)glycinamide + L-glutamine + ATP + H2O = 2-formamido-N(1)-(5-O-phospho-beta-D-ribosyl)acetamidine + L-glutamate + ADP + phosphate + H(+) [RHEA:17129]
Step 1 of 2: phosphoribosylformylglycinamidine synthase (EC 6.3.5.3); glutaminase (EC 3.5.1.2). Genes: purQ (FD21_GL000036, A0A0R2CDA1)
  N(2)-formyl-N(1)-(5-phospho-beta-D-ribosyl)glycinamide + L-glutamine + ATP + H2O = 2-formamido-N(1)-(5-O-phospho-beta-D-ribosyl)acetamidine + L-glutamate + ADP + phosphate + H(+) [RHEA:17129]
  L-glutamine + H2O = L-glutamate + NH4(+) [RHEA:15889]
Step 2 of 2: phosphoribosylformylglycinamidine cyclo-ligase (EC 6.3.3.1). Genes: purM (FD21_GL000039, A0A0R2CEQ1)
  2-formamido-N(1)-(5-O-phospho-beta-D-ribosyl)acetamidine + ATP = 5-amino-1-(5-phospho-beta-D-ribosyl)imidazole + ADP + phosphate + H(+) [RHEA:23032]

Sub-pathway: 5-amino-1-(5-phospho-D-ribosyl)imidazole-4-carboxylate from 5-amino-1-(5-phospho-D-ribosyl)imidazole (N5-CAIR route)
Step 1 of 2: 5-(carboxyamino)imidazole ribonucleotide synthase (EC 6.3.4.18). Genes: purK (FD21_GL000032, A0A0R2CMG2)
  5-amino-1-(5-phospho-beta-D-ribosyl)imidazole + hydrogencarbonate + ATP = 5-carboxyamino-1-(5-phospho-D-ribosyl)imidazole + ADP + phosphate + 2 H(+) [RHEA:19317]
Step 2 of 2: 5-(carboxyamino)imidazole ribonucleotide mutase (EC 5.4.99.18). Genes: purE (FD21_GL000031, A0A0R2CDF1)
  5-carboxyamino-1-(5-phospho-D-ribosyl)imidazole + H(+) = 5-amino-1-(5-phospho-D-ribosyl)imidazole-4-carboxylate [RHEA:13193]

Sub-pathway: 5-amino-1-(5-phospho-D-ribosyl)imidazole-4-carboxamide from 5-amino-1-(5-phospho-D-ribosyl)imidazole-4-carboxylate
Step 1 of 2: phosphoribosylaminoimidazolesuccinocarboxamide synthase (EC 6.3.2.6). Genes: purC (FD21_GL000034, A0A0R2CMR0)
  5-amino-1-(5-phospho-D-ribosyl)imidazole-4-carboxylate + L-aspartate + ATP = (2S)-2-[5-amino-1-(5-phospho-beta-D-ribosyl)imidazole-4-carboxamido]succinate + ADP + phosphate + 2 H(+) [RHEA:22628]
Step 2 of 2: adenylosuccinate lyase (EC 4.3.2.2). Genes: FD21_GL000033 (A0A0R2CEI4)
  (2S)-2-[5-amino-1-(5-phospho-beta-D-ribosyl)imidazole-4-carboxamido]succinate = 5-amino-1-(5-phospho-beta-D-ribosyl)imidazole-4-carboxamide + fumarate [RHEA:23920]
  N(6)-(1,2-dicarboxyethyl)-AMP = fumarate + AMP [RHEA:16853]

Pathway: IMP biosynthesis via de novo pathway (purine metabolism) in Liquorilactobacillus vini DSM 20605.
